KBase model GCF_000473305.1: D-Glutamine and D-glutamate metabolism
Organism: Bacteroidales bacterium CF
3 reactions and 4 genes.
The model file names no subsystems; reactions are grouped by the subsystem or pathway that their identifiers have in BiGG, VMH, KEGG or MetaCyc, so a group may be only a fragment of its pathway.

1. UDP-N-acetylmuramate:L-alanine ligase (ADP-forming), EC 6.3.2.8
   ATP + L-Alanine + UDP-MurNAc => ADP + Phosphate + H+ + UDP-N-acetylmuramoyl-L-alanine  (cytosol)
   Genes: BRDCF_RS02510
   KEGG R03193

2. UDP-N-acetylmuramoyl-L-alanine:D-glutamate ligase(ADP-forming), EC 6.3.2.9
   ATP + D-Glutamate + UDP-N-acetylmuramoyl-L-alanine => ADP + Phosphate + H+ + UDP-N-acetylmuramoyl-L-alanyl-D-glutamate  (cytosol)
   Genes: BRDCF_RS02525
   KEGG R02783

3. glutamate racemase, EC 5.1.1.3
   L-Glutamate <=> D-Glutamate  (cytosol)
   Genes: BRDCF_RS06615 and BRDCF_RS07770
   KEGG R00260